Cobalamin transport and metabolism - Nocardiopsis gilva
KEGG pathway ngv04980
Organism: Nocardiopsis gilva (Prokaryotes > Bacteria > Actinomycetota > Nocardiopsis)
Projected from a reference pathway through KEGG orthologs, so not all of it need apply to this organism.
Class: Organismal Systems > Digestive system

Interactions and regulation (reference wiring, genes placed by orthology):
CDO52_23110 [MMAB] activates Cob(II)alamin by binding.
Cobamide coenzyme activates CDO52_04225 [MUT]/CDO52_04230 [MUT].
Cobamide coenzyme binds CDO52_04235 [MMAA]/CDO52_23020 [MMAA].
CDO52_04235 [MMAA]/CDO52_23020 [MMAA] binds CDO52_04225 [MUT]/CDO52_04230 [MUT].

Genes:
CDO52_23110: ATP:cob(I)alamin adenosyltransferase [K00798; EC 2.5.1.17]
CDO52_04235: methylmalonyl Co-A mutase-associated GTPase MeaB [K07588; EC 3.6.5.-]
CDO52_23020: methylmalonyl Co-A mutase-associated GTPase MeaB [K07588; EC 3.6.5.-]
CDO52_04225: methylmalonyl-CoA mutase [K01847; EC 5.4.99.2]
CDO52_04230: methylmalonyl-CoA mutase [K01847; EC 5.4.99.2]
metH (CDO52_14050): methionine synthase [K00548; EC 2.1.1.13]
